Roseitalea-porphyridii (paromita98/RECONSTRUCTION-OF-GENOME-SCALE-METABOLIC-MODEL): NADH to fumarate electron transfer
Organism: Roseitalea porphyridii
6 reactions and 2 genes.

reaction | equation | compartment | EC | gene rule | PMID
fumarate reductase | Fumarate + Menaquinol 8 => Succinate + Menaquinone 8 | cytosol | 1.3.5.1 | NZ_CP036532_1_3395748_3395062 or NZ_CP036532_1_3399577_3397775 | -
fumarate reductase complex (i.e. FRD, involved in anaerobic respiration, repressed in aerobic respiration) | Succinate + Ubiquinone-8 => Fumarate + Ubiquinol-8 | cytosol | 1.3.5.1 | NZ_CP036532_1_3395748_3395062 or NZ_CP036532_1_3399577_3397775 | -
fumarate reductase | Fumarate + 2-Demethylmenaquinol 8 => Succinate + 2-Demethylmenaquinone 8 | cytosol | 1.3.5.1 | NZ_CP036532_1_3395748_3395062 or NZ_CP036532_1_3399577_3397775 | -
Succinic dehydrogenase | Succinate + Ubiquinone-6 => Fumarate + Ubiquinol-6 | cytosol | 1.3.5.1 | NZ_CP036532_1_3395748_3395062 or NZ_CP036532_1_3399577_3397775 | -
succinate dehydrogenase (menaquinol 7:0 proton) | Fumarate [cytosol] + mql7 [extracellular space] <=> Succinate [cytosol] + Menaquinone 7 [extracellular space] | several | 1.3.5.1 | NZ_CP036532_1_3395748_3395062 or NZ_CP036532_1_3399577_3397775 | -
succinate dehydrogenase (methylmenaquinol 7: 0proton) | Fumarate [cytosol] + methymenaquinol 7 [extracellular space] => Succinate [cytosol] + methylmenaquinone 7 [extracellular space] | several | 1.3.5.1 | NZ_CP036532_1_3395748_3395062 or NZ_CP036532_1_3399577_3397775 | -

Genes: NZ_CP036532_1_3395748_3395062, NZ_CP036532_1_3399577_3397775